Organism: Homo sapiens
Evidence: text mining, prediction, high-throughput screens or automatic expansion of pathway diagrams; not curated as such by hand

Text-mined or predicted regulation:
- Transcription factors without a cited paper, each regulates transcription of [this gene product]: CTCF, EGR1, FOS, STAT1, TFAP2C [PAZAR, DoRothEA confidence D]; FOXJ2, KLF5, SMAD4, ZNF92 [ReMap, DoRothEA confidence D]; ZKSCAN1 [HOCOMOCO, ReMap, DoRothEA confidence C]

Target: GAS2L1
Identifier: Q99501
Protein name: GAS2-like protein 1